A KEGG organism pathway
Organism: Lathyrus oleraceus (garden pea) (Eukaryotes > Plants > Eudicots > Pea family)
Derived from the reference map by orthology, which does not show that the pathway is active here.

[Reactions]
- Crotonoyl-CoA => (S)-3-Hydroxybutanoyl-CoA. (S)-3-Hydroxybutanoyl-CoA <=> Crotonoyl-CoA + H2O (R03026, EC 4.2.1.17). Catalysed by enoyl-CoA hydratase: 127073179.
- Acetoacetyl-CoA => Acetyl-CoA. 2 Acetyl-CoA <=> CoA + Acetoacetyl-CoA (R00238, EC 2.3.1.9). Catalysed by acetyl-CoA C-acetyltransferase: 127117482, 127138281.
- L-Lysine => N6-(L-1,3-Dicarboxypropyl)-L-lysine. N6-(L-1,3-Dicarboxypropyl)-L-lysine + NADP+ + H2O <=> L-Lysine + 2-Oxoglutarate + NADPH + H+ (R00716, EC 1.5.1.8). Catalysed by alpha-aminoadipic semialdehyde synthase: 127138739.
- N6-(L-1,3-Dicarboxypropyl)-L-lysine <=> L-2-Aminoadipate 6-semialdehyde. N6-(L-1,3-Dicarboxypropyl)-L-lysine + NAD+ + H2O <=> L-Glutamate + L-2-Aminoadipate 6-semialdehyde + NADH + H+ (R02313, EC 1.5.1.9). Catalysed by alpha-aminoadipic semialdehyde synthase: 127138739.
- L-2-Aminoadipate 6-semialdehyde => L-2-Aminoadipate. L-2-Aminoadipate 6-semialdehyde + NAD+ + H2O <=> L-2-Aminoadipate + NADH + H+ (R03102, EC 1.2.1.31). Catalysed by aldehyde dehydrogenase family 7 member A1: 127135842.
- L-2-Aminoadipate 6-semialdehyde => L-2-Aminoadipate. L-2-Aminoadipate 6-semialdehyde + NADP+ + H2O <=> L-2-Aminoadipate + NADPH + H+ (R03103, EC 1.2.1.31). Catalysed by aldehyde dehydrogenase family 7 member A1: 127135842.
- [Dihydrolipoyllysine-residue succinyltransferase] S-glutaryldihydrolipoyllysine => Glutaryl-CoA. Glutaryl-CoA + Enzyme N6-(dihydrolipoyl)lysine <=> CoA + [Dihydrolipoyllysine-residue succinyltransferase] S-glutaryldihydrolipoyllysine (R02571, EC 2.3.1.61). Catalysed by 2-oxoglutarate dehydrogenase E2 component (dihydrolipoamide succinyltransferase): 127117669.
- Enzyme N6-(dihydrolipoyl)lysine => Enzyme N6-(lipoyl)lysine. Enzyme N6-(dihydrolipoyl)lysine + NAD+ <=> Enzyme N6-(lipoyl)lysine + NADH + H+ (R07618, EC 1.8.1.4). Catalysed by dihydrolipoyl dehydrogenase: 127138802, 127073212, 127073884.
- L-Pipecolate => (S)-2,3,4,5-Tetrahydropyridine-2-carboxylate. L-Pipecolate + Oxygen <=> (S)-2,3,4,5-Tetrahydropyridine-2-carboxylate + Hydrogen peroxide (R02204, EC 1.5.3.7). Catalysed by sarcosine oxidase / L-pipecolate oxidase: 127094532, 127121886, 127101930, 127085342, 127085346.
- Protein lysine => Protein N6-methyl-L-lysine. Protein lysine + S-Adenosyl-L-methionine <=> Protein N6-methyl-L-lysine + S-Adenosyl-L-homocysteine (R03875, EC 2.1.1.354, 2.1.1.355, 2.1.1.356, 2.1.1.357, 2.1.1.368, 2.1.1.369, 2.1.1.60). Catalysed by [histone H3]-lysine9 N-trimethyltransferase EHMT: 127120572, 127126749, 127091778; [histone H3]-lysine4/36 N-trimethyltransferase SMYD: 127084120; [histone H3]-lysine27 N-trimethyltransferase EZH2: 127097815; [histone H3]-lysine36 N-dimethyltransferase SETMAR: 127125476; calmodulin-lysine N-methyltransferase: 127074701; [histone H3]-lysine4 N-trimethyltransferase ATXR3: 127086791, 127106807; [histone H3]-lysine9 N-dimethyltransferase: 127075630, 127126508, 127127488, 127085952; [histone H3]-lysine27 N-methyltransferase: 127091922, 127079465.
- Protein N6-methyl-L-lysine => Protein N6,N6-dimethyl-L-lysine. S-Adenosyl-L-methionine + Protein N6-methyl-L-lysine <=> S-Adenosyl-L-homocysteine + Protein N6,N6-dimethyl-L-lysine (R04866, EC 2.1.1.354, 2.1.1.355, 2.1.1.356, 2.1.1.357, 2.1.1.368, 2.1.1.60). Catalysed by [histone H3]-lysine9 N-trimethyltransferase EHMT: 127120572, 127126749, 127091778; [histone H3]-lysine4/36 N-trimethyltransferase SMYD: 127084120; [histone H3]-lysine27 N-trimethyltransferase EZH2: 127097815; [histone H3]-lysine36 N-dimethyltransferase SETMAR: 127125476; calmodulin-lysine N-methyltransferase: 127074701; [histone H3]-lysine4 N-trimethyltransferase ATXR3: 127086791, 127106807; [histone H3]-lysine9 N-dimethyltransferase: 127075630, 127126508, 127127488, 127085952.
- Protein N6,N6-dimethyl-L-lysine => Protein N6,N6,N6-trimethyl-L-lysine. S-Adenosyl-L-methionine + Protein N6,N6-dimethyl-L-lysine <=> S-Adenosyl-L-homocysteine + Protein N6,N6,N6-trimethyl-L-lysine (R04867, EC 2.1.1.354, 2.1.1.355, 2.1.1.356, 2.1.1.60). Catalysed by [histone H3]-lysine9 N-trimethyltransferase EHMT: 127120572, 127126749, 127091778; [histone H3]-lysine4/36 N-trimethyltransferase SMYD: 127084120; [histone H3]-lysine27 N-trimethyltransferase EZH2: 127097815; calmodulin-lysine N-methyltransferase: 127074701; [histone H3]-lysine4 N-trimethyltransferase ATXR3: 127086791, 127106807.
- 4-Trimethylammoniobutanal => 4-Trimethylammoniobutanoate. 4-Trimethylammoniobutanal + NAD+ + H2O <=> 4-Trimethylammoniobutanoate + NADH + H+ (R03283, EC 1.2.1.3). Catalysed by aldehyde dehydrogenase (NAD+): 127087220, 127113365, 127087516, 127118315, 127073904, 127092318, 127074638, 127093277, 127075101, 127075102, 127122061, 127080002, 127082829, 127102697, 127105093, 127130575, 127106799, 127107376, 127136968, 127108262; aldehyde dehydrogenase family 7 member A1: 127135842.

[Compounds on the reference map, across all species]
Acetyl-CoA; 2-Oxoglutarate; Glycine; Succinate; L-Lysine; Thiamin diphosphate; Butanoyl-CoA; Acetoacetate; 2-Oxoadipate; Acetoacetyl-CoA; L-Pipecolate; 5-Aminopentanoate; N6-(L-1,3-Dicarboxypropyl)-L-lysine; (S)-2,3,4,5-Tetrahydropyridine-2-carboxylate; Carnitine; Glutarate; Glutaryl-CoA; D-Lysine; Crotonoyl-CoA; L-2-Aminoadipate; 5-Aminopentanamide; (R)-2-Hydroxyglutarate; (3S)-3,6-Diaminohexanoate; (S)-3-Hydroxybutanoyl-CoA; 4-Trimethylammoniobutanal; 4-Trimethylammoniobutanoate; (3S,5S)-3,5-Diaminohexanoate; Procollagen 5-hydroxy-L-lysine; (3S)-3-Hydroxy-N6,N6,N6-trimethyl-L-lysine; Cadaverine; Protein lysine; N6-Acetyl-L-lysine; 5-Acetamidopentanoate; (S)-2-Hydroxyglutarate; 6-Amino-2-oxohexanoate; 5-Oxopentanoate; 5-Phosphooxy-L-lysine; (S)-5-Amino-3-oxohexanoic acid; N6,N6,N6-Trimethyl-L-lysine; D-Lysopine; L-2-Aminoadipate 6-semialdehyde; Delta1-Piperideine-2-carboxylate; 5-(D-Galactosyloxy)-L-lysine-procollagen; (2R,5S)-2,5-Diaminohexanoate; L-3-Aminobutyryl-CoA; Protein N6-methyl-L-lysine; Protein N6,N6-dimethyl-L-lysine; Protein N6,N6,N6-trimethyl-L-lysine; 6-Acetamido-2-oxohexanoate; 2-Amino-5-oxohexanoate; [Dihydrolipoyllysine-residue succinyltransferase] S-glutaryldihydrolipoyllysine; 5-Aminopentanal; Enzyme N6-(lipoyl)lysine; Enzyme N6-(dihydrolipoyl)lysine; L-Hydroxylysine; 4-Carboxy-1-hydroxybutyryl-ThPP

The pathway described above: Lysine degradation - Lathyrus oleraceus (garden pea)
KEGG pathway psat00310
Class: Metabolism > Amino acid metabolism

[Related pathways]
- Citrate cycle (TCA cycle); Lysine biosynthesis; Biotin metabolism
